Gut microbiome atlas model msp_1718: Porphyrin and chlorophyll metabolism
Organism: unclassified Blautia (metagenomic species pangenome msp_1718)
42 reactions.
The model file names no subsystems; reactions are grouped by the subsystem or pathway that their identifiers have in BiGG, VMH, KEGG or MetaCyc, so a group may be only a fragment of its pathway.

reaction | equation | compartment | EC | gene rule | PMID
5-Aminolevulinate hydro-lyase(adding 5-aminolevulinate and | 2 5-Aminolevulinate → 2 H2O + H+ + Porphobilinogen | cytosol | 4.2.1.24 | - | -
Porphobilinogen ammonia-lyase (polymerizing) | H2O + 4 Porphobilinogen → 4 NH3 + Hydroxymethylbilane | cytosol | 2.5.1.61, 4.3.1.8 | - | -
Hydroxymethylbilane hydro-lyase(cyclizing) | Hydroxymethylbilane ⇌ H2O + UroporphyrinogenIII | cytosol | 4.2.1.75 | - | -
S-Adenosyl-L-methionine:uroporphyrin-III C-methyltransferase | 2 S-Adenosyl-L-methionine + UroporphyrinogenIII ⇌ 2 S-Adenosyl-homocysteine + 2 H+ + Precorrin 2 | cytosol | 2.1.1.107 | - | -
S-Adenosyl-L-methionine:precorrin-4 C20-methyltransferase | S-Adenosyl-L-methionine + H+ + Precorrin 2 ⇌ S-Adenosyl-homocysteine + Precorrin 3A | cytosol | 2.1.1.130 | - | -
S-Adenosyl-L-methionine:1-precorrin-6Y C5,15-methyltransferase | 2 S-Adenosyl-L-methionine + Precorrin 6B ⇌ CO2 + 2 S-Adenosyl-homocysteine + 2 H+ + Precorrin 8 | cytosol | 2.1.1.132 | - | -
S-Adenosyl-L-methionine:precorrin-3B C17-methyltransferase | S-Adenosyl-L-methionine + Precorrin 3B ⇌ S-Adenosyl-homocysteine + 2 H+ + Precorrin 4 | cytosol | 2.1.1.131 | - | -
S-adenosyl-L-methionine:precorrin-4 C11 methyltransferase | S-Adenosyl-L-methionine + Precorrin 4 ⇌ S-Adenosyl-homocysteine + H+ + Precorrin 5 | cytosol | 2.1.1.133 | - | -
precorrin-3B C17-methyltransferase | S-Adenosyl-L-methionine + Cobalt-precorrin 3 ⇌ S-Adenosyl-homocysteine + H+ + Cobalt-precorrin 4 | cytosol | 2.1.1.131 | - | -
cobalt-precorrin-4 methyltransferase | S-Adenosyl-L-methionine + Cobalt-precorrin 4 ⇌ S-Adenosyl-homocysteine + Cobalt-precorrin 5 | cytosol | 2.1.1.133 | - | -
rxn07587 | S-Adenosyl-homocysteine + H+ + Cobalt-precorrin 6 → S-Adenosyl-L-methionine + Cobalt-precorrin 5B | cytosol | 2.1.1.195 | - | -
coproporphyrinogen-III:S-adenosyl-L-methionine | 2 S-Adenosyl-L-methionine + CoproporphyrinogenIII ⇌ 2 CO2 + 2 L-Methionine + ProtoporphyrinogenIX + 2 5'-Deoxyadenosine | cytosol | 1.3.99.22 | - | -
S-adenosyl-L-methionine:cobalt-factor-II C20-methyltransferase | S-Adenosyl-L-methionine + Cobalt-precorrin 2 ⇌ S-Adenosyl-homocysteine + Cobalt-factor III | cytosol | 2.1.1.151 | - | -
rxn07586 | H+ + Acetaldehyde + Cobalt-precorrin 5B → H2O + Cobalt-precorrin 5 | cytosol | 3.7.1.12 | - | -
Precorrin 8X 11,12-methylmutase | H+ + Precorrin 8 ⇌ Hydrogenobyrinate | cytosol | 5.4.1.2 | - | -
rxn06887 | 2 H2O + 2 ATP + 2 L-Glutamine + Hydrogenobyrinate ⇌ 2 ADP + 2 Phosphate + 2 L-Glutamate + 2 H+ + Hydrogenobyrinate diamide | cytosol | 6.3.5.9 | - | -
adenosylcobyric acid synthase (glutamine-hydrolysing) | 4 H2O + 4 ATP + 4 L-Glutamine + Adenosyl cobyrinate diamide ⇌ 4 ADP + 4 Phosphate + 4 L-Glutamate + 4 H+ + Adenosylcobyric acid | cytosol | 6.3.5.10 | - | -
L-Glutamate:tRNA(Glu) ligase (AMP-forming) | ATP + L-Glutamate + H+ + tRNA-Glu → PPi + AMP + L-Glutamyl-tRNA-Glu | cytosol | 6.1.1.17, 6.1.1.24 | - | -
L-glutamate-semialdehyde: NADP+ | NADPH + H+ + L-Glutamyl-tRNA-Glu ⇌ NADP + L-Glutamate1-semialdehyde + tRNA-Glu | cytosol | 1.2.1.70 | - | -
(S)-4-Amino-5-oxopentanoate 4,5-aminomutase | 5-Aminolevulinate ⇌ L-Glutamate1-semialdehyde | cytosol | 5.4.3.8 | - | -
rxn06979 | 2 H2O + 2 ATP + 2 L-Glutamine + Cobyrinate ⇌ 2 ADP + 2 Phosphate + 2 L-Glutamate + 2 H+ + Cob(II)yrinate diamide | cytosol | 6.3.1.- | - | -
cobaltochelatase | H2O + ATP + Co2+ + Hydrogenobyrinate diamide ⇌ ADP + Phosphate + 2 H+ + Cob(II)yrinate diamide | cytosol | 6.6.1.2 | - | -
cob(II)yrinic acid-a,c-diamide:FMN oxidoreductase | FMNH2 + 2 Cob(II)yrinate diamide → FMN + 2 H+ + 2 Cob(I)yrinate diamide | cytosol | 1.16.8.1 | - | -
adenosylcobyric acid:(R)-1-aminopropan-2-yl phosphate ligase | ATP + (R)-1-Aminopropan-2-yl phosphate + Adenosylcobyric acid ⇌ ADP + Phosphate + 2 H+ + Adenosyl cobinamide phosphate | cytosol | 6.3.1.10 | - | -
Adenosyl cobinamide kinase | ADP + H+ + Adenosyl cobinamide phosphate → ATP + Adenosyl cobinamide | cytosol | 2.7.1.156 | - | -
ATP:cobinamide Cobeta-adenosyltransferase | Triphosphate + Adenosyl cobinamide → ATP + Cobinamide | cytosol | 2.5.1.17 | - | -
adenosylcobyric acid:(R)-1-aminopropan-2-ol ligase (ADP-forming) | ADP + Phosphate + H+ + Adenosyl cobinamide → ATP + 1-Aminopropan-2-ol + Adenosylcobyric acid | cytosol | 6.3.1.10 | - | -
Adenosyl cobinamide phosphate guanyltransferase | GTP + H+ + Adenosyl cobinamide phosphate ⇌ PPi + Adenosylcobinamide-GDP | cytosol | 2.7.7.62 | - | -
rxn04413 | GDP + H+ + Adenosyl cobinamide phosphate → GTP + Adenosyl cobinamide | cytosol | 2.7.1.156 | - | -
Uroporphyrinogen-III carboxy-lyase | 4 H+ + UroporphyrinogenIII ⇌ 4 CO2 + CoproporphyrinogenIII | cytosol | 4.1.1.37 | - | -
S-Adenosyl-L-methionine:uroporphyrin-III C-methyltransferase | 2 H+ + Siroheme → Sirohydrochlorin + Fe2+ | cytosol | 4.99.1.4 | - | -
S-Adenosyl-L-methionine:uroporphyrin-III C-methyltransferase | NADH + H+ + Sirohydrochlorin → NAD + Precorrin 2 | cytosol | 1.3.1.76, 2.1.1.107 | - | -
Protoporphyrin ferro-lyase | Protoporphyrin + Fe2+ → Heme + 2 H+ | cytosol | 4.99.1.1 | - | -
alpha-ribazole 5-phosphate phosphatase | H2O + alpha-Ribazole 5'-phosphate → Phosphate + H+ + alpha-Ribazole | cytosol | 3.1.3.73 | - | -
Uroporphyrinogen I carboxy-lyase | 4 H+ + UroporphyrinogenI ⇌ 4 CO2 + CoproporphyrinogenI | cytosol | 4.1.1.37 | - | -
precorrin-6Y:NADP+ oxidoreductase | NADP + Precorrin 6B ⇌ NADPH + H+ + Precorrin 6A | cytosol | 1.3.1.54 | - | -
sirohydrochlorin cobalt-lyase | Cobalt-precorrin 2 → 2 H+ + Co2+ + Sirohydrochlorin | cytosol | 4.99.1.3 | - | -
precorrin-6A reductase | NADPH + H+ + Cobalt-precorrin 6 ⇌ NADP + Cobalt-precorrin 6B | cytosol | 1.3.1.54 | - | -
precorrin-8X methylmutase | Cobalt-precorrin 8 ⇌ Cobyrinate | cytosol | 5.4.1.2 | - | -
L-threonine-O-3-phosphate carboxy-lyase | H+ + L-Threonine phosphate → CO2 + (R)-1-Aminopropan-2-yl phosphate | cytosol | 4.1.1.81 | - | -
cob(I)alamin adenosyltransferase | ATP + Cbl ⇌ Calomide + Triphosphate | cytosol | 2.5.1.17 | - | -
ATP:cob(I)yrinic acid-a,c-diamide Cobeta-adenosyltransferase | Triphosphate + Adenosyl cobyrinate diamide → ATP + Cob(I)yrinate diamide | cytosol | 2.5.1.17 | - | -